Protein biosynthesis > aminoacyl-tRNA synthetase activities > glutamyl-tRNA-dependent amidotransferase complex > component GatB
Cucumis sativus L., MapMan bin assignment (PLAZA 5.0)

Identifier: 17.2.8.2
Parent bin: Protein biosynthesis > aminoacyl-tRNA synthetase activities > glutamyl-tRNA-dependent amidotransferase complex

Genes assigned to this bin (2):
- CsaV3_2G012380
- CsaV3_2G012390
